Organism: Capsicum annuum
Source: MapMan bin assignment (PLAZA 5.0)

Genes assigned to this bin (2):
- CAN.G1002.5
- CAN.G79.15

MapMan bin: Lipid metabolism > sphingolipid biosynthesis > sphingolipid fatty acid 2-hydroxylase (FAH)
Identifier: 5.4.11
Parent bin: Lipid metabolism > sphingolipid biosynthesis
